# RNA biosynthesis > RNA polymerase II-dependent transcription > transcription co-activation > MEDIATOR complex > regulatory kinase module

Organism: Dioscorea dumetorum
Source: MapMan bin assignment (PLAZA 5.0)

RNA biosynthesis > RNA polymerase II-dependent transcription > transcription co-activation > MEDIATOR complex > regulatory kinase module > component MED12 (2):
- DDU914G0065
- DDU148G0016

RNA biosynthesis > RNA polymerase II-dependent transcription > transcription co-activation > MEDIATOR complex > regulatory kinase module > component MED13 (1):
- DDU681G0089

RNA biosynthesis > RNA polymerase II-dependent transcription > transcription co-activation > MEDIATOR complex > regulatory kinase module > component CDK8 (3):
- DDU612G0085
- DDU758G0015
- DDU767G0015

RNA biosynthesis > RNA polymerase II-dependent transcription > transcription co-activation > MEDIATOR complex > regulatory kinase module > component CycC (3):
- DDU312G0005
- DDU469G0136
- DDU518G0069

Identifier: 15.3.4.4.4
Parent bin: RNA biosynthesis > RNA polymerase II-dependent transcription > transcription co-activation > MEDIATOR complex
Child terms with annotated genes: RNA biosynthesis > RNA polymerase II-dependent transcription > transcription co-activation > MEDIATOR complex > regulatory kinase module > component MED12 (2); RNA biosynthesis > RNA polymerase II-dependent transcription > transcription co-activation > MEDIATOR complex > regulatory kinase module > component MED13 (1); RNA biosynthesis > RNA polymerase II-dependent transcription > transcription co-activation > MEDIATOR complex > regulatory kinase module > component CDK8 (3); RNA biosynthesis > RNA polymerase II-dependent transcription > transcription co-activation > MEDIATOR complex > regulatory kinase module > component CycC (3)
